Organism: Candidatus Enterovibrio escicola. Proteins placed by automatic annotation (unreviewed entries).

Sub-pathway: dimethylallyl diphosphate from (2E)-4-hydroxy-3-methylbutenyl diphosphate
Step 1 of 1: 4-hydroxy-3-methylbut-2-enyl diphosphate reductase (EC 1.17.7.4). Genes: ispH (BTN49_0527, A0A2A5T610)
  dimethylallyl diphosphate + 2 oxidized [2Fe-2S]-[ferredoxin] + H2O = (2E)-4-hydroxy-3-methylbut-2-enyl diphosphate + 2 reduced [2Fe-2S]-[ferredoxin] + 2 H(+) [RHEA:24825]
  isopentenyl diphosphate + 2 oxidized [2Fe-2S]-[ferredoxin] + H2O = (2E)-4-hydroxy-3-methylbut-2-enyl diphosphate + 2 reduced [2Fe-2S]-[ferredoxin] + 2 H(+) [RHEA:24488]

Pathway: dimethylallyl diphosphate biosynthesis (isoprenoid biosynthesis) in Candidatus Enterovibrio escicola.
